EMBL GEMs Vibrio tubiashii ATCC 19109: Folate Metabolism
Organism: Vibrio tubiashii ATCC 19109
10 reactions and 8 genes.
The model file names no subsystems; reactions are grouped by the subsystem or pathway that their identifiers have in BiGG, VMH, KEGG or MetaCyc, so a group may be only a fragment of its pathway.

1. Glycolaldehyde dehydrogenase (GCALDD), EC 1.2.1.21
   Glycolaldehyde + H2O + NAD+ => Glycolate + 2 H+ + NADH  (cytosol)
   Genes: IX91_RS24075

2. Methylenetetrahydrofolate dehydrogenase (NADP) (MTHFD), EC 1.5.1.5
   5,10-Methylenetetrahydrofolate + NADP+ <=> 5,10-Methenyltetrahydrofolate + NADPH  (cytosol)
   Genes: folD

3. Methenyltetrahydrofolate cyclohydrolase (MTHFC), EC 3.5.4.9
   H2O + 5,10-Methenyltetrahydrofolate <=> 10-Formyltetrahydrofolate + H+  (cytosol)
   Genes: IX91_RS20545 or folD

4. Formyltetrahydrofolate deformylase (FTHFD), EC 3.5.1.10
   10-Formyltetrahydrofolate + H2O => Formate + H+ + 5,6,7,8-Tetrahydrofolate  (cytosol)
   Genes: purU

5. Formate-tetrahydrofolate ligase (FTHFLi), EC 6.3.4.3
   ATP + Formate + 5,6,7,8-Tetrahydrofolate => 10-Formyltetrahydrofolate + ADP + Phosphate  (cytosol)
   Genes: IX91_RS20545

6. Tetrahydrofolate aminomethyltransferase (THFAT), EC 2.1.2.10
   H2O + 5,10-Methenyltetrahydrofolate => 5-Formyltetrahydrofolate + H+  (cytosol)
   Genes: glyA

7. Aminomethyltransferase (FOMETRi), EC 2.1.2.10
   5-Formyltetrahydrofolate + H+ => H2O + 5,10-Methenyltetrahydrofolate  (cytosol)
   Genes: IX91_RS12645

8. 5,10-methylenetetrahydrofolate reductase (NADH) (MTHFR2), EC 1.5.1.20
   2 H+ + 5,10-Methylenetetrahydrofolate + NADH => 5-Methyltetrahydrofolate + NAD+  (cytosol)
   Genes: metF

9. 5,10-methylenetetrahydrofolate reductase (NADH) (MTHFR2_1), EC 1.5.1.20
   H+ + 5,10-Methylenetetrahydrofolate + NADH => 5-Methyltetrahydrofolate + NAD+  (cytosol)
   Genes: metF

10. 5 10 methylenetetrahydrofolatereductase  NADPH (MTHFR3), EC 1.5.1.20
   2 H+ + 5,10-Methylenetetrahydrofolate + NADPH => 5-Methyltetrahydrofolate + NADP+  (cytosol)
   Genes: WP_004746343.1